umbelliferone biosynthesis

Organism: Beta vulgaris subsp. vulgaris
Source: SugarbeetCyc enzyme list, placed on PMN pathways by enzyme name (computationally predicted pathway/genome database)

Identifier: PWY-6982
Pathway class: Coumarins Biosynthesis
Linked pathways: 4-coumarate -> phenylpropanoid biosynthesis, initial reactions
Evidence in the reference record: computational

Summary (from the reference record of this pathway):
Umbelliferone is a coumarin found in all higher plants and an important intermediate in the synthesis of more complex derivatives, such as poly-hydroxylated/methoxylated/prenylated coumarins, furanocoumarins and pyranocoumarins. Early tracer experiments performed with Anthoxanthum nitens (vanilla grass) and Melilotus officinalis [PMID 13805037] and with Lavandula angustifolia (lavender) [PMID 13873722] showed that cinnamate is incorporated into coumarin and 7-hydroxycoumarins and that para-hydroxylation was a prerequisite for ortho-hydroxylation. These observations lead to proposing that umbelliferone is formed after the ortho-hydroxylation of 4-coumarate that leads to synthesis of 2,4-dihydroxycinnamate, and that the latter is subsequently transformed into umbelliferone by the spontaneous closure of the lactone ring, which occurs under acidic or neutral conditions (reviewed in ). 4-coumaroyl 2'-hydroxylase, a 2-oxoglutarate-dependent dioxygenase enzyme that catalyzes this hydroxylation, was identified much later from the common rue, Ruta graveolens [PMID 22168819]. The purified enzyme could not accept 4-coumarate, but catalyzed the hydroxylation of the activated form 4-coumaroyl-CoA, producing 2,4-dihydroxycinnamate which undergoes spontaneous lactonization to form umbelliferone. The same enzyme can also hydroxylate 6'-hydroxyferuloyl-CoA, forming 6'-hydroxyferuloyl-CoA that lactonizes spontaneously to form scopoletin [PMID 22168819] (see scopoletin biosynthesis). and

Reaction steps:
1. 4-coumarate + coenzyme A + ATP => (E)-4-coumaroyl-CoA + AMP + diphosphate (EC 6.2.1.12; 4-COUMARATE--COA-LIGASE-RXN)
   enzyme: 4-coumarate--CoA ligase, encoded by BV8_198680_PGGZ, BV4_084650_XFZJ, BV_009900_HTOW, BV_016710_YIHC, BV3_049860_PSYJ, BV3_061450_NIIM
2. (E)-4-coumaroyl-CoA + 2-oxoglutarate + dioxygen => 2,4-dihydroxycinnamoyl-CoA + succinate + CO2 (EC 1.14.11; RXN-12963)
   enzyme: 4-coumaroyl 2-hydroxylase, encoded by BV2_042320_HMFN, BV3_063580_CWXC, BV4_071180_YPKY
3. 2,4-dihydroxycinnamoyl-CoA => umbelliferone + coenzyme A (RXN-12965; spontaneous)

Genes (9): BV8_198680_PGGZ, BV4_084650_XFZJ, BV_009900_HTOW, BV_016710_YIHC, BV3_049860_PSYJ, BV3_061450_NIIM, BV2_042320_HMFN, BV3_063580_CWXC, BV4_071180_YPKY
